Citric Acid Cycle in Riemerella columbina DSM 16469
Subsystem of EMBL GEMs Riemerella columbina DSM 16469, a genome-scale metabolic model of Riemerella columbina DSM 16469. It holds 9 reactions and 12 genes.
The model file names no subsystems; reactions are grouped by the subsystem or pathway that their identifiers have in BiGG, VMH, KEGG or MetaCyc, so a group may be only a fragment of its pathway.

- CoA + S Succinyldihydrolipoamide → Succinyl-CoA + Dihydrolipoamide in the cytosol. Oxoglutarate dehydrogenase (dihydrolipoamide S-succinyltransferase) (EC 2.3.1.61), encoded by WP_018674561.1 or WP_026315632.1.
- ATP + CoA + Succinate ⇌ ADP + Phosphate + Succinyl-CoA in the cytosol. Succinyl-CoA synthetase (ADP-forming) (EC 6.2.1.5), encoded by WP_018675092.1 and WP_018675886.1.
- Fumarate + H2O ⇌ L-Malate in the cytosol. Fumarase (EC 4.2.1.2), encoded by WP_018676209.1.
- L-Malate + NAD+ ⇌ H+ + NADH + Oxaloacetate in the cytosol. Malate dehydrogenase (EC 1.1.1.37), encoded by WP_018675699.1.
- Acetyl-CoA + H2O + Oxaloacetate → Citrate + CoA + H+ in the cytosol. Citrate synthase (EC 2.3.3.3), encoded by WP_018674827.1.
- Citrate ⇌ Isocitrate in the cytosol. Aconitase (EC 4.2.1.3), encoded by WP_018675140.1.
- Isocitrate + NADP+ ⇌ 2-Oxoglutarate + CO2 + NADPH in the cytosol. Isocitrate dehydrogenase (NADP) (EC 1.1.1.42), encoded by WP_018676533.1.
- 2-Oxoglutarate + CoA + NAD+ → CO2 + NADH + Succinyl-CoA in the cytosol. 2-Oxogluterate dehydrogenase (EC 2.3.1.61), encoded by WP_018675609.1 and WP_018676360.1 and WP_026315632.1.
- 2-Oxoglutarate + H+ → CO2 + Succinic semialdehyde in the cytosol. 2 oxoglutarate decarboxylase (EC 4.1.1.71), encoded by WP_018674735.1.

Genes: WP_018675140.1, WP_018674561.1, WP_026315632.1, WP_018675609.1, WP_018676360.1, WP_018674827.1, WP_018676209.1, WP_018676533.1, WP_018675699.1, WP_018674735.1, WP_018675092.1, WP_018675886.1